A KEGG organism pathway
Organism: Cynara cardunculus var. scolymus (artichoke) (Eukaryotes > Plants > Eudicots > Daisy family)
The steps and any description are KEGG's general ones. This genome's genes are matched to them by orthology.

Reaction sequence 1
1) Naringenin => Dihydrokaempferol. Naringenin + 2-Oxoglutarate + Oxygen <=> Dihydrokaempferol + Succinate + CO2 (R02444, EC 1.14.11.9). Catalysed by naringenin 3-dioxygenase: 112512382.
2) Dihydrokaempferol => cis-3,4-Leucopelargonidin. cis-3,4-Leucopelargonidin + NADP+ <=> Dihydrokaempferol + NADPH + H+ (R03123, EC 1.1.1.219). Catalysed by bifunctional dihydroflavonol 4-reductase/flavanone 4-reductase: LOC112508614 (112508614).
3) cis-3,4-Leucopelargonidin => Pelargonidin. cis-3,4-Leucopelargonidin + 2-Oxoglutarate + Oxygen <=> Pelargonidin + Succinate + CO2 + 2 H2O (R04276, EC 1.14.20.4). Catalysed by anthocyanidin synthase: 112500337.

Reaction sequence 2
1) p-Coumaroyl-CoA => Isoliquiritigenin. p-Coumaroyl-CoA + 3 Malonyl-CoA + NADPH + H+ <=> Isoliquiritigenin + 4 CoA + 3 CO2 + NADP+ + H2O (R06568, EC 2.3.1.170). Catalysed by chalcone synthase: LOC112509926 (112509926), LOC112510064 (112510064), LOC112518894 (112518894), LOC112518895 (112518895), LOC112512134 (112512134), LOC112517352 (112517352).
2) Isoliquiritigenin <=> Liquiritigenin (R06556, EC 5.5.1.6). Catalysed by chalcone isomerase: LOC112509535 (112509535), LOC112508909 (112508909), LOC112525561 (112525561).

Further reactions
* Naringenin => Eriodictyol. Naringenin + [Reduced NADPH---hemoprotein reductase] + Oxygen <=> Eriodictyol + [Oxidized NADPH---hemoprotein reductase] + H2O (R02442, EC 1.14.14.82). Catalysed by flavonoid 3'-monooxygenase: LOC112514430 (112514430).
* Eriodictyol => Taxifolin. Eriodictyol + 2-Oxoglutarate + Oxygen <=> Taxifolin + Succinate + CO2 (R03640, EC 1.14.11.9). Catalysed by naringenin 3-dioxygenase: 112512382.
* Taxifolin => Quercetin. Taxifolin + 2-Oxoglutarate + Oxygen <=> Quercetin + Succinate + CO2 + H2O (R02160, EC 1.14.20.6). Catalysed by flavonol synthase: 112515207, 112515212.
* Taxifolin => Leucocyanidin. Leucocyanidin + NADP+ <=> Taxifolin + NADPH + H+ (R03636, EC 1.1.1.219). Catalysed by bifunctional dihydroflavonol 4-reductase/flavanone 4-reductase: LOC112508614.
* Leucocyanidin => Cyanidin. Cyanidin + Succinate + CO2 + 2 H2O <=> Leucocyanidin + 2-Oxoglutarate + Oxygen + H+ (R05036, EC 1.14.20.4). Catalysed by anthocyanidin synthase: 112500337.
* Leucocyanidin => Taxifolin. Leucocyanidin + 2-Oxoglutarate + Oxygen <=> Taxifolin + Succinate + CO2 + H2O (R05723, EC 1.14.20.4). Catalysed by anthocyanidin synthase: 112500337.
* Dihydromyricetin => Leucodelphinidin. Leucodelphinidin + NADP+ <=> Dihydromyricetin + NADPH + H+ (R05038, EC 1.1.1.219). Catalysed by bifunctional dihydroflavonol 4-reductase/flavanone 4-reductase: LOC112508614.
* Leucodelphinidin => Delphinidin. Delphinidin + Succinate + CO2 + 2 H2O <=> Leucodelphinidin + 2-Oxoglutarate + Oxygen + H+ (R05037, EC 1.14.20.4). Catalysed by anthocyanidin synthase: 112500337.
* Dihydromyricetin => Myricetin. Dihydromyricetin + 2-Oxoglutarate + Oxygen <=> Myricetin + Succinate + CO2 + H2O (R06539, EC 1.14.20.6). Catalysed by flavonol synthase: 112515207, 112515212.
* Eriodictyol => Luteoforol. Luteoforol + NADP+ <=> Eriodictyol + NADPH + H+ (R04901, EC 1.1.1.234). Catalysed by bifunctional dihydroflavonol 4-reductase/flavanone 4-reductase: LOC112508614.
* Pentahydroxyflavanone => Dihydromyricetin. Pentahydroxyflavanone + 2-Oxoglutarate + Oxygen <=> Dihydromyricetin + Succinate + CO2 (R05039, EC 1.14.11.9). Catalysed by naringenin 3-dioxygenase: 112512382.
* Eriodictyol => Luteolin. Eriodictyol + [Reduced NADPH---hemoprotein reductase] + Oxygen <=> Luteolin + [Oxidized NADPH---hemoprotein reductase] + 2 H2O (R12279, EC 1.14.19.76). Catalysed by flavone synthase II: 112518085.
* Apigenin => Luteolin. Apigenin + [Reduced NADPH---hemoprotein reductase] + Oxygen <=> Luteolin + [Oxidized NADPH---hemoprotein reductase] + H2O (R06537, EC 1.14.14.82). Catalysed by flavonoid 3'-monooxygenase: LOC112514430.
* Naringenin => Apiforol. Naringenin + NADPH + H+ <=> Apiforol + NADP+ (R06610, EC 1.1.1.234). Catalysed by bifunctional dihydroflavonol 4-reductase/flavanone 4-reductase: LOC112508614.
* Naringenin => Apigenin. Naringenin + [Reduced NADPH---hemoprotein reductase] + Oxygen <=> Apigenin + [Oxidized NADPH---hemoprotein reductase] + 2 H2O (R12278, EC 1.14.19.76). Catalysed by flavone synthase II: 112518085.
* Dihydrokaempferol => Taxifolin. Dihydrokaempferol + [Reduced NADPH---hemoprotein reductase] + Oxygen <=> Taxifolin + [Oxidized NADPH---hemoprotein reductase] + H2O (R03124, EC 1.14.14.82). Catalysed by flavonoid 3'-monooxygenase: LOC112514430.
* Dihydrokaempferol => Kaempferol. Dihydrokaempferol + 2-Oxoglutarate + Oxygen <=> Kaempferol + Succinate + CO2 + H2O (R03126, EC 1.14.20.6). Catalysed by flavonol synthase: 112515207, 112515212.
* Kaempferol => Quercetin. Kaempferol + [Reduced NADPH---hemoprotein reductase] + Oxygen <=> Quercetin + [Oxidized NADPH---hemoprotein reductase] + H2O (R06538, EC 1.14.14.82). Catalysed by flavonoid 3'-monooxygenase: LOC112514430.
* cis-3,4-Leucopelargonidin => Dihydrokaempferol. cis-3,4-Leucopelargonidin + 2-Oxoglutarate + Oxygen <=> Dihydrokaempferol + Succinate + CO2 + H2O (R06540, EC 1.14.20.4). Catalysed by anthocyanidin synthase: 112500337.
* p-Coumaroyl-CoA => Naringenin chalcone. p-Coumaroyl-CoA + 3 Malonyl-CoA <=> Naringenin chalcone + 4 CoA + 3 CO2 (R01613, EC 2.3.1.74). Catalysed by chalcone synthase: LOC112509926, LOC112510064, LOC112518894, LOC112518895, LOC112512134, LOC112517352.
* Naringenin chalcone => Naringenin. Naringenin <=> Naringenin chalcone (R02446, EC 5.5.1.6). Catalysed by chalcone isomerase: LOC112509535, LOC112508909, LOC112525561.
* p-Coumaroyl-CoA => 4-Coumaroylshikimate. p-Coumaroyl-CoA + Shikimate <=> CoA + 4-Coumaroylshikimate (R02416, EC 2.3.1.133). Catalysed by shikimate O-hydroxycinnamoyltransferase: 112510222, 112509295, LOC112501602 (112501602), 112504064, 112505863, 112505864, LOC112506624 (112506624), 112514859, LOC112516970 (112516970), 112517241, 112529806, 112514594.
* 4-Coumaroylshikimate => 5-O-Caffeoylshikimic acid. 4-Coumaroylshikimate + [Reduced NADPH---hemoprotein reductase] + Oxygen <=> 5-O-Caffeoylshikimic acid + [Oxidized NADPH---hemoprotein reductase] + H2O (R06582, EC 1.14.14.96). Catalysed by 5-O-(4-coumaroyl)-D-quinate 3'-monooxygenase: 112504027, 112512472.
* 5-O-Caffeoylshikimic acid => Caffeoyl-CoA. 5-O-Caffeoylshikimic acid + CoA <=> Caffeoyl-CoA + Shikimate (R07433, EC 2.3.1.133). Catalysed by shikimate O-hydroxycinnamoyltransferase: 112510222, 112509295, LOC112501602, 112504064, 112505863, 112505864, LOC112506624, 112514859, LOC112516970, 112517241, 112529806, 112514594.
* Caffeoyl-CoA => Feruloyl-CoA. S-Adenosyl-L-methionine + Caffeoyl-CoA <=> S-Adenosyl-L-homocysteine + Feruloyl-CoA (R01942, EC 2.1.1.104). Catalysed by caffeoyl-CoA O-methyltransferase: 112500202, 112500219, 112512135, 112516496, 112512166, 112510259.
* Feruloyl-CoA => Homoeriodictyol chalcone. Feruloyl-CoA + 3 Malonyl-CoA <=> Homoeriodictyol chalcone + 4 CoA + 3 CO2 (R07989, EC 2.3.1.74). Catalysed by chalcone synthase: LOC112509926, LOC112510064, LOC112518894, LOC112518895, LOC112512134, LOC112517352.
* Caffeoyl-CoA => Eriodictyol chalcone. Caffeoyl-CoA + 3 Malonyl-CoA <=> Eriodictyol chalcone + 4 CoA + 3 CO2 (R07988, EC 2.3.1.74). Catalysed by chalcone synthase: LOC112509926, LOC112510064, LOC112518894, LOC112518895, LOC112512134, LOC112517352.
* p-Coumaroyl-CoA => p-Coumaroyl quinic acid. p-Coumaroyl-CoA + Quinate <=> CoA + p-Coumaroyl quinic acid (R07432, EC 2.3.1.133). Catalysed by shikimate O-hydroxycinnamoyltransferase: 112510222, 112509295, LOC112501602, 112504064, 112505863, 112505864, LOC112506624, 112514859, LOC112516970, 112517241, 112529806, 112514594.
* p-Coumaroyl quinic acid => Chlorogenate. p-Coumaroyl quinic acid + [Reduced NADPH---hemoprotein reductase] + Oxygen <=> Chlorogenate + [Oxidized NADPH---hemoprotein reductase] + H2O (R04342, EC 1.14.14.96). Catalysed by 5-O-(4-coumaroyl)-D-quinate 3'-monooxygenase: 112504027, 112512472.
* Chlorogenate => Caffeoyl-CoA. Caffeoyl-CoA + Quinate <=> CoA + Chlorogenate (R01945, EC 2.3.1.133). Catalysed by shikimate O-hydroxycinnamoyltransferase: 112510222, 112509295, LOC112501602, 112504064, 112505863, 112505864, LOC112506624, 112514859, LOC112516970, 112517241, 112529806, 112514594.
* Dihydro-4-coumaroyl-CoA => Phloretin. Dihydro-4-coumaroyl-CoA + 3 Malonyl-CoA <=> Phloretin + 4 CoA + 3 CO2 (R12117, EC 2.3.1.74). Catalysed by chalcone synthase: LOC112509926, LOC112510064, LOC112518894, LOC112518895, LOC112512134, LOC112517352.
* Butein <=> Butin (R07995, EC 5.5.1.6). Catalysed by chalcone isomerase: LOC112509535, LOC112508909, LOC112525561.
* Butin => Fustin. Butin + 2-Oxoglutarate + Oxygen <=> Fustin + Succinate + CO2 (R07997, EC 1.14.11.9). Catalysed by naringenin 3-dioxygenase: 112512382.
* Fustin => Fisetinidol-4beta-ol. Fisetinidol-4beta-ol + NADP+ <=> Fustin + NADPH + H+ (R07999, EC 1.1.1.219). Catalysed by bifunctional dihydroflavonol 4-reductase/flavanone 4-reductase: LOC112508614.
* Liquiritigenin => Garbanzol. Liquiritigenin + 2-Oxoglutarate + Oxygen <=> Garbanzol + Succinate + CO2 (R07996, EC 1.14.11.9). Catalysed by naringenin 3-dioxygenase: 112512382.
* Garbanzol => 5-Deoxyleucopelargonidin. 5-Deoxyleucopelargonidin + NADP+ <=> Garbanzol + NADPH + H+ (R07998, EC 1.1.1.219). Catalysed by bifunctional dihydroflavonol 4-reductase/flavanone 4-reductase: LOC112508614.
* Garbanzol => Fustin. Garbanzol + [Reduced NADPH---hemoprotein reductase] + Oxygen <=> Fustin + [Oxidized NADPH---hemoprotein reductase] + H2O (R08032, EC 1.14.14.82). Catalysed by flavonoid 3'-monooxygenase: LOC112514430.
* Liquiritigenin => Butin. Liquiritigenin + [Reduced NADPH---hemoprotein reductase] + Oxygen <=> Butin + [Oxidized NADPH---hemoprotein reductase] + H2O (R08002, EC 1.14.14.82). Catalysed by flavonoid 3'-monooxygenase: LOC112514430.
* Liquiritigenin => 7,4'-Dihydroxyflavone. Liquiritigenin + [Reduced NADPH---hemoprotein reductase] + Oxygen <=> 7,4'-Dihydroxyflavone + [Oxidized NADPH---hemoprotein reductase] + 2 H2O (R12277, EC 1.14.19.76). Catalysed by flavone synthase II: 112518085.
* Cinnamoyl-CoA => Pinocembrin chalcone. Cinnamoyl-CoA + 3 Malonyl-CoA <=> Pinocembrin chalcone + 4 CoA + 3 CO2 (R07987, EC 2.3.1.74). Catalysed by chalcone synthase: LOC112509926, LOC112510064, LOC112518894, LOC112518895, LOC112512134, LOC112517352.
* Pinocembrin chalcone <=> Pinocembrin (R07990, EC 5.5.1.6). Catalysed by chalcone isomerase: LOC112509535, LOC112508909, LOC112525561.
* Pinocembrin => Pinobanksin. Pinocembrin + 2-Oxoglutarate + Oxygen <=> Pinobanksin + Succinate + CO2 (R07993, EC 1.14.11.9). Catalysed by naringenin 3-dioxygenase: 112512382.
* Pinobanksin => Galangin. Pinobanksin + 2-Oxoglutarate + Oxygen <=> Galangin + Succinate + CO2 + H2O (R08082, EC 1.14.20.6). Catalysed by flavonol synthase: 112515207, 112515212.
* Cinnamoyl-CoA => p-Coumaroyl-CoA. Cinnamoyl-CoA + [Reduced NADPH---hemoprotein reductase] + Oxygen <=> p-Coumaroyl-CoA + [Oxidized NADPH---hemoprotein reductase] + H2O (R08815, EC 1.14.14.91). Catalysed by trans-cinnamate 4-monooxygenase: LOC112506479 (112506479), LOC112517960 (112517960).

Name of this pathway: Flavonoid biosynthesis - Cynara cardunculus var. scolymus (artichoke)
KEGG pathway ccav00941
Class: Metabolism > Biosynthesis of other secondary metabolites

Modules complete in this genome
* Flavanone biosynthesis, phenylalanine => naringenin (M00137)
* Flavonoid biosynthesis, naringenin => pelargonidin (M00138)
